Organism: Protaetiibacter intestinalis 2DFWR-13, genome GCF_003627075.1 (Actinomycetota); 4 of 4 orthologous groups of one pathway present.

- SerA, Phosphoglycerate dehydrogenase (COG0111; EC 1.1.1.95): D7I47_RS01915 (WP_120761475.1, 531 aa), D7I47_RS07550 (WP_227000517.1, 306 aa), D7I47_RS09105 (WP_120762748.1, 344 aa)
  (2R)-3-phosphoglycerate + NAD(+) = 3-phosphooxypyruvate + NADH + H(+)
- SerC, Phosphoserine aminotransferase (COG1932; EC 2.6.1.52): D7I47_RS03400 (WP_120761740.1, 369 aa)
  (1) O-phospho-L-serine + 2-oxoglutarate = 3-phosphooxypyruvate + L-glutamate. (2) 4-(phosphooxy)-L-threonine + 2-oxoglutarate = (R)-3-hydroxy-2-oxo-4-phosphooxybutanoate + L-glutamate
- SerB, Phosphoserine phosphatase (COG0560; EC 3.1.3.3): D7I47_RS07200 (WP_120762408.1, 771 aa), D7I47_RS07345 (WP_120762434.1, 261 aa), D7I47_RS12770 (WP_120763411.1, 212 aa)
  (1) O-phospho-L-serine + H2O = L-serine + phosphate. (2) O-phospho-D-serine + H2O = D-serine + phosphate
- GlyA, Glycine/serine hydroxymethyltransferase (COG0112; EC 2.1.2.1): D7I47_RS03755 (WP_120761804.1, 430 aa)
  (6R)-5,10-methylene-5,6,7,8-tetrahydrofolate + glycine + H2O = (6S)-5,6,7,8-tetrahydrofolate + L-serine

Pathway or system: Serine biosynthesis.
